# Amino sugar and nucleotide sugar metabolism - Lactobacillus taiwanensis
KEGG pathway lta00520
Organism: Lactobacillus taiwanensis (Prokaryotes > Bacteria > Bacilli > Lactobacillus)
Projected from a reference pathway through KEGG orthologs, so not all of it need apply to this organism.
Class: Metabolism > Glycan biosynthesis and metabolism

UDP-MurNAc biosynthesis, Fru-6P => UDP-MurNAc (module M00995, complete in this genome)
(1) D-Fructose 6-phosphate => D-Glucosamine 6-phosphate. L-Glutamine + D-Fructose 6-phosphate <=> L-Glutamate + D-Glucosamine 6-phosphate (R00768, EC 2.6.1.16). Catalysed by glutamine---fructose-6-phosphate transaminase (isomerizing): glmS (H1A07_03270).
(2) D-Glucosamine 6-phosphate <=> alpha-D-Glucosamine 1-phosphate. alpha-D-Glucosamine 1-phosphate <=> D-Glucosamine 6-phosphate (R02060, EC 5.4.2.10). Catalysed by phosphoglucosamine mutase: H1A07_06445.
(3) alpha-D-Glucosamine 1-phosphate => N-Acetyl-alpha-D-glucosamine 1-phosphate. Acetyl-CoA + alpha-D-Glucosamine 1-phosphate <=> CoA + N-Acetyl-alpha-D-glucosamine 1-phosphate (R05332, EC 2.3.1.157). Catalysed by bifunctional UDP-N-acetylglucosamine pyrophosphorylase / glucosamine-1-phosphate N-acetyltransferase: glmU (H1A07_01130).
(4) N-Acetyl-alpha-D-glucosamine 1-phosphate => UDP-N-acetyl-alpha-D-glucosamine. UTP + N-Acetyl-alpha-D-glucosamine 1-phosphate <=> Diphosphate + UDP-N-acetyl-alpha-D-glucosamine (R00416, EC 2.7.7.23). Catalysed by bifunctional UDP-N-acetylglucosamine pyrophosphorylase / glucosamine-1-phosphate N-acetyltransferase: glmU.
(5) UDP-N-acetyl-alpha-D-glucosamine => UDP-N-acetyl-3-(1-carboxyvinyl)-D-glucosamine. Phosphoenolpyruvate + UDP-N-acetyl-alpha-D-glucosamine <=> UDP-N-acetyl-3-(1-carboxyvinyl)-D-glucosamine + Orthophosphate (R00660, EC 2.5.1.7). Catalysed by UDP-N-acetylglucosamine 1-carboxyvinyltransferase: H1A07_01210.
(6) UDP-N-acetyl-3-(1-carboxyvinyl)-D-glucosamine => UDP-N-acetylmuramate. UDP-N-acetylmuramate + NAD+ <=> UDP-N-acetyl-3-(1-carboxyvinyl)-D-glucosamine + NADH + H+ (R03191, EC 1.3.1.98). Catalysed by UDP-N-acetylmuramate dehydrogenase: murB (H1A07_06480). Alternatively: UDP-N-acetylmuramate + NADP+ <=> UDP-N-acetyl-3-(1-carboxyvinyl)-D-glucosamine + NADPH + H+ (R03192, EC 1.3.1.98). Catalysed by UDP-N-acetylmuramate dehydrogenase: murB.

UDP-Gal biosynthesis, Gal => UDP-Gal (module M00554, complete in this genome)
(1) alpha-D-Galactose => alpha-D-Galactose 1-phosphate. ATP + alpha-D-Galactose <=> ADP + alpha-D-Galactose 1-phosphate (R01092, EC 2.7.1.6). Catalysed by galactokinase: H1A07_06620.
(2) alpha-D-Galactose 1-phosphate <=> UDP-alpha-D-galactose. UDP-glucose + alpha-D-Galactose 1-phosphate <=> D-Glucose 1-phosphate + UDP-alpha-D-galactose (R00955, EC 2.7.7.12). Catalysed by UDPglucose--hexose-1-phosphate uridylyltransferase: H1A07_06615.

UDP-Galf biosynthesis, UDP-Glc => UDP-Galf (module M01004, complete in this genome)
(1) UDP-glucose <=> UDP-alpha-D-galactose (R00291, EC 5.1.3.2). Catalysed by UDP-glucose 4-epimerase: galE (H1A07_06650), galE (H1A07_07540).
(2) UDP-alpha-D-galactose <=> UDP-alpha-D-galactofuranose (R00505, EC 5.4.99.9). Catalysed by UDP-galactopyranose mutase: glf (H1A07_05480).

UDP-Glc biosynthesis, Glc => UDP-Glc (module M00549, partly present)
(1) alpha-D-Glucose => alpha-D-Glucose 6-phosphate. Reaction R01786 or R02189. No gene is listed for this step.
(2) alpha-D-Glucose 6-phosphate <=> D-Glucose 1-phosphate. D-Glucose 1-phosphate <=> alpha-D-Glucose 6-phosphate (R00959, EC 5.4.2.2). Catalysed by phosphoglucomutase: H1A07_06605.
(3) D-Glucose 1-phosphate <=> UDP-glucose. UTP + D-Glucose 1-phosphate <=> Diphosphate + UDP-glucose (R00289, EC 2.7.7.9). Catalysed by UTP--glucose-1-phosphate uridylyltransferase: galU (H1A07_03200).

Further reactions
- D-Fructose 6-phosphate <=> D-Mannose 6-phosphate. D-Mannose 6-phosphate <=> D-Fructose 6-phosphate (R00772, EC 5.3.1.8). Catalysed by mannose-6-phosphate isomerase: manA (H1A07_06075).
- D-Glucosamine 6-phosphate => D-Fructose 6-phosphate. D-Glucosamine 6-phosphate + H2O <=> D-Fructose 6-phosphate + Ammonia (R00765, EC 3.5.99.6). Catalysed by glucosamine-6-phosphate deaminase: H1A07_09035.
- UDP-N-acetyl-alpha-D-glucosamine <=> UDP-N-acetyl-D-mannosamine (R00420, EC 5.1.3.14). Catalysed by UDP-N-acetylglucosamine 2-epimerase (non-hydrolysing): wecB (H1A07_03175).
- N-Acetyl-D-mannosamine 6-phosphate <=> N-Acetyl-D-glucosamine 6-phosphate. N-Acetyl-D-glucosamine 6-phosphate <=> N-Acetyl-D-mannosamine 6-phosphate (R02087, EC 5.1.3.9). Catalysed by N-acylglucosamine-6-phosphate 2-epimerase: H1A07_08210.
- N-Acetyl-D-glucosamine 6-phosphate => D-Glucosamine 6-phosphate. N-Acetyl-D-glucosamine 6-phosphate + H2O <=> D-Glucosamine 6-phosphate + Acetate (R02059, EC 3.5.1.25). Catalysed by N-acetylglucosamine-6-phosphate deacetylase: nagA (H1A07_00615).
- N-Acetyl-D-glucosamine => N-Acetyl-D-glucosamine 6-phosphate. Protein N(pi)-phospho-L-histidine + N-Acetyl-D-glucosamine <=> Protein histidine + N-Acetyl-D-glucosamine 6-phosphate (R05199, EC 2.7.1.193). Catalysed by sugar PTS system EIIA component: H1A07_04280.
- N-Acetylmuramate => N-Acetylmuramic acid 6-phosphate. N-Acetylmuramate + Protein N(pi)-phospho-L-histidine <=> N-Acetylmuramic acid 6-phosphate + Protein histidine (R08559, EC 2.7.1.192). Catalysed by sugar PTS system EIIA component: H1A07_04280.
- alpha-D-Glucose 6-phosphate <=> beta-D-Fructose 6-phosphate (R02740, EC 5.3.1.9). Catalysed by glucose-6-phosphate isomerase: H1A07_06045.
- alpha-D-Glucose 6-phosphate <=> D-Fructose 6-phosphate (R13199, EC 5.3.1.9). Catalysed by glucose-6-phosphate isomerase: H1A07_06045.
- D-Glucose 1-phosphate => dTDP-glucose. dTTP + D-Glucose 1-phosphate <=> Diphosphate + dTDP-glucose (R02328, EC 2.7.7.24). Catalysed by glucose-1-phosphate thymidylyltransferase: rfbA (H1A07_05390).
- UDP-L-arabinose <=> UDP-L-arabinofuranose (R09009, EC 5.4.99.9). Catalysed by UDP-galactopyranose mutase: glf.
- D-Mannose => D-Mannose 6-phosphate. Protein N(pi)-phospho-L-histidine + D-Mannose <=> Protein histidine + D-Mannose 6-phosphate (R02630, EC 2.7.1.191). Catalysed by mannose PTS system EIIA component: H1A07_00625; mannose PTS system EIIAB component: H1A07_08125; mannose PTS system EIIC component: H1A07_08120, H1A07_08720; mannose PTS system EIID component: H1A07_08115, H1A07_08715.
- D-Fructose => D-Fructose 6-phosphate. ATP + D-Fructose <=> ADP + D-Fructose 6-phosphate (R00760, EC 2.7.1.4). Catalysed by fructokinase: H1A07_00070.
- D-Glucose => alpha-D-Glucose 6-phosphate. Protein N(pi)-phospho-L-histidine + D-Glucose <=> Protein histidine + alpha-D-Glucose 6-phosphate (R02738, EC 2.7.1.199). Catalysed by sugar PTS system EIIA component: H1A07_04280; glucose PTS system EIICB or EIICBA component: H1A07_08215.

Modules complete in this genome
- UDP-Gal biosynthesis, Gal => UDP-Gal (M00554)
- UDP-GlcNAc biosynthesis, prokaryotes, Fru-6P => UDP-GlcNAc (M00909)
- UDP-MurNAc biosynthesis, Fru-6P => UDP-MurNAc (M00995)
- UDP-Galf biosynthesis, UDP-Glc => UDP-Galf (M01004)
